Organism: Punica granatum
Source: MapMan bin assignment (PLAZA 5.0)

Genes assigned to this bin (1):
- PGR042G3138

MapMan bin: Multi-process regulation > UPR (Unfolded Protein Response) signalling > S1P/S2P-bZIP17/28 pathway > transcription factor (bZIP17/28)
Identifier: 27.11.2.3
Parent bin: Multi-process regulation > UPR (Unfolded Protein Response) signalling > S1P/S2P-bZIP17/28 pathway
